Abca5
Organism: Mus musculus (translated from human by orthology)
Evidence: text mining, prediction, high-throughput screens or automatic expansion of pathway diagrams; not curated as such by hand
Identifier: Q8K448
Protein name: Cholesterol transporter ABCA5

Text-mined or predicted regulation:
- Transcription factors without a cited paper, each regulates transcription of Abca5: Bmal1, Brf2, E2f7, Mbd1 [ReMap, DoRothEA confidence D]; Cebpa [JASPAR, PAZAR, DoRothEA confidence C]; Ctcf, E2f4, Foxa1, Foxp1, Gata2, Hnf4a, Runx1, Stat1, Tfap2c [PAZAR, DoRothEA confidence D]; E2f1 [ENCODE-proximal]; Gata3 [HOCOMOCO, PAZAR, DoRothEA confidence C]